Complex: Predicted complex ACE-CD9-CR2-EFCAB14 and others
Organism: Homo sapiens
Complex Portal accession: CPX-22697

Components:
- EFCAB14 (EF-hand calcium-binding domain-containing protein 14, UniProt O75071)
- LGALS1 (Galectin-1, UniProt P09382)
- ACE (Angiotensin-converting enzyme, UniProt P12821)
- CR2 (Complement receptor type 2, UniProt P20023)
- CD9 (CD9 antigen, UniProt P21926)
- ITGA1 (Integrin alpha-1, UniProt P56199)
- NECTIN1 (Nectin-1, UniProt Q15223)
- IGDCC4 (Immunoglobulin superfamily DCC subclass member 4, UniProt Q8TDY8)
- MEGF9 (Multiple epidermal growth factor-like domains protein 9, UniProt Q9H1U4)
- PTGFRN (Prostaglandin F2 receptor negative regulator, UniProt Q9P2B2)
- NAGPA (N-acetylglucosamine-1-phosphodiester alpha-N-acetylglucosaminidase, UniProt Q9UK23)

hu.MAP: huMAP3_04614.1
Evidence: machine learning method evidence used in automatic assertion (ECO:0008004)